# Pentose phosphate pathway - Flavobacterium indicum
KEGG pathway fin00030
Organism: Flavobacterium indicum (Prokaryotes > Bacteria > Bacteroidota > Flavobacterium)
Genes are placed on KEGG's reference pathway by orthology. The organism may not use every step.
Class: Metabolism > Carbohydrate metabolism

Pentose phosphate pathway, non-oxidative phase, fructose-6P => ribose-5P (module M00007, complete in this genome)
(1) D-Fructose 6-phosphate + D-Glyceraldehyde 3-phosphate <=> D-Erythrose 4-phosphate + D-Xylulose 5-phosphate (R01067, EC 2.2.1.1). Catalysed by transketolase: tktC (KQS_05255), tktA (KQS_05260).
(2) D-Erythrose 4-phosphate + D-Fructose 6-phosphate <=> Sedoheptulose 7-phosphate + D-Glyceraldehyde 3-phosphate. Sedoheptulose 7-phosphate + D-Glyceraldehyde 3-phosphate <=> D-Erythrose 4-phosphate + D-Fructose 6-phosphate (R08575, EC 2.2.1.2). Catalysed by transaldolase: tal (KQS_06110).
(3) Sedoheptulose 7-phosphate + D-Glyceraldehyde 3-phosphate <=> D-Ribose 5-phosphate + D-Xylulose 5-phosphate (R01641, EC 2.2.1.1). Catalysed by transketolase: tktC, tktA.
(4) D-Xylulose 5-phosphate <=> D-Ribulose 5-phosphate. D-Ribulose 5-phosphate <=> D-Xylulose 5-phosphate (R01529, EC 5.1.3.1). Catalysed by ribulose-phosphate 3-epimerase: rpe (KQS_11495).
(5) D-Ribulose 5-phosphate <=> D-Ribose 5-phosphate. D-Ribose 5-phosphate <=> D-Ribulose 5-phosphate (R01056, EC 5.3.1.6). Catalysed by ribose 5-phosphate isomerase B: rpiB (KQS_13940).

Pentose phosphate pathway (Pentose phosphate cycle) (module M00004, partly present)
(1) beta-D-Glucose 6-phosphate => D-Glucono-1,5-lactone 6-phosphate. Reaction R02736 or R10907. No gene is listed for this step.
(2) D-Glucono-1,5-lactone 6-phosphate => 6-Phospho-D-gluconate. Reaction R02035. No gene is listed for this step.
(3) 6-Phospho-D-gluconate => D-Ribulose 5-phosphate. Reaction R01528 or R10221. No gene is listed for this step.
(4) D-Ribulose 5-phosphate <=> D-Xylulose 5-phosphate. Reaction R01529 (rpe), as in step 4 of module M00007.
(5) From the product of step 3: D-Ribulose 5-phosphate <=> D-Ribose 5-phosphate. Reaction R01056 (rpiB), as in step 5 of module M00007.
(6) D-Ribose 5-phosphate + D-Xylulose 5-phosphate <=> Sedoheptulose 7-phosphate + D-Glyceraldehyde 3-phosphate. Reaction R01641 (tktC, tktA), as in step 3 of module M00007.
(7) Sedoheptulose 7-phosphate + D-Glyceraldehyde 3-phosphate <=> D-Erythrose 4-phosphate + D-Fructose 6-phosphate. Reaction R08575 (tal), as in step 2 of module M00007.
(8) D-Erythrose 4-phosphate + D-Xylulose 5-phosphate <=> D-Fructose 6-phosphate + D-Glyceraldehyde 3-phosphate. Reaction R01067 (tktC, tktA), as in step 1 of module M00007.
(9) D-Fructose 6-phosphate <=> alpha-D-Glucose 6-phosphate. alpha-D-Glucose 6-phosphate <=> D-Fructose 6-phosphate (R13199, EC 5.3.1.9). Catalysed by glucose-6-phosphate isomerase: pgi (KQS_13635).
(10) alpha-D-Glucose 6-phosphate <=> beta-D-Glucose 6-phosphate (R02739, EC 5.3.1.9). Catalysed by glucose-6-phosphate isomerase: pgi.

Formaldehyde assimilation, ribulose monophosphate pathway (module M00345, partly present)
(1) D-Ribulose 5-phosphate + Formaldehyde <=> D-arabino-Hex-3-ulose 6-phosphate. Reaction R05338. No gene is listed for this step.
(2) D-arabino-Hex-3-ulose 6-phosphate <=> D-Fructose 6-phosphate. Reaction R05339. No gene is listed for this step.
(3) D-Fructose 6-phosphate => D-Fructose 1,6-bisphosphate. ATP + D-Fructose 6-phosphate <=> ADP + D-Fructose 1,6-bisphosphate (R00756, EC 2.7.1.11). Catalysed by 6-phosphofructokinase 1: pfkA (KQS_06655).
(4) D-Fructose 1,6-bisphosphate <=> D-Glyceraldehyde 3-phosphate. D-Fructose 1,6-bisphosphate <=> Glycerone phosphate + D-Glyceraldehyde 3-phosphate (R01068, EC 4.1.2.13). Catalysed by fructose-bisphosphate aldolase, class II: fbaA (KQS_02395).

Further reactions
D-Ribose 5-phosphate <=> 5-Phospho-alpha-D-ribose 1-diphosphate. ATP + D-Ribose 5-phosphate <=> AMP + 5-Phospho-alpha-D-ribose 1-diphosphate (R01049, EC 2.7.6.1). Catalysed by ribose-phosphate pyrophosphokinase: prsA (KQS_00450).
D-Fructose 1,6-bisphosphate => D-Fructose 6-phosphate. D-Fructose 1,6-bisphosphate + H2O <=> D-Fructose 6-phosphate + Orthophosphate (R00762, EC 3.1.3.11). Catalysed by fructose-1,6-bisphosphatase I: fbp (KQS_12135).
alpha-D-Glucose 6-phosphate <=> beta-D-Fructose 6-phosphate (R02740, EC 5.3.1.9). Catalysed by glucose-6-phosphate isomerase: pgi.
alpha-D-Ribose 1-phosphate <=> D-Ribose 5-phosphate (R01057, EC 5.4.2.2). Catalysed by phosphoglucomutase: KQS_09270.
2-Deoxy-D-ribose 5-phosphate <=> D-Glyceraldehyde 3-phosphate. 2-Deoxy-D-ribose 5-phosphate <=> D-Glyceraldehyde 3-phosphate + Acetaldehyde (R01066, EC 4.1.2.4). Catalysed by deoxyribose-phosphate aldolase: deoC (KQS_01795).

Modules complete in this genome
PRPP biosynthesis, ribose-5P => PRPP (M00005)
Pentose phosphate pathway, non-oxidative phase, fructose-6P => ribose-5P (M00007)
